Organism: Micromonas commoda
Source: MapMan bin assignment (PLAZA 5.0)

Subfamily ABCB transporter (7):
MCO02G068, MCO03G181, MCO03G240, MCO05G010, MCO05G572, MCO10G098, MCO12G148

Subfamily ABCC transporter (2):
MCO11G838, MCO14G550

Subfamily ABCD transporter (3):
MCO13G518, MCO02G235, MCO02G363

MapMan bin: Solute transport > primary active transport > ABC superfamily > ABC1 family
Identifier: 24.1.3.1
Parent bin: Solute transport > primary active transport > ABC superfamily
Child terms with annotated genes: Solute transport > primary active transport > ABC superfamily > ABC1 family > subfamily ABCB transporter (7); Solute transport > primary active transport > ABC superfamily > ABC1 family > subfamily ABCC transporter (2); Solute transport > primary active transport > ABC superfamily > ABC1 family > subfamily ABCD transporter (3)
